PpGpp biosynthesis in Phocicoccus pinnipedialis

Class: Purine metabolism. Proteins placed by automatic annotation (unreviewed entries).

Sub-pathway: ppGpp from GTP
Step 1 of 2: GTP diphosphokinase (EC 2.7.6.5). Genes: relA (JEOPIN946_01231, A0A6V7REQ4)
  GTP + ATP = guanosine 3'-diphosphate 5'-triphosphate + AMP [RHEA:22088]

Not placed at a step:
Other members. Genes: yjbM (JEOPIN946_00614, A0A6V7R712)
